Chlorella Ohadii GEM (fayazsoleymani/c_ohadii_GEM): L-tryptophan degradation VI (via tryptamine)
Organism: Chlorella ohadii
3 reactions and 12 genes.

reaction | equation | compartment | EC | gene rule | PMID
tryptophan decarboxylase;L-tryptophan decarboxylase | L-tryptophan + H+ → CO2 + tryptamine | cytoplasm | 4.1.1.28, 4.1.1.105 | KAI7835366.1 | -
tryptamine oxidase | oxygen + tryptamine + H2O → ammonium + hydrogen peroxide + (indol-3-yl)acetaldehyde | cytoplasm | 1.4.3.4 | KAI7841213.1 or KAI7837241.1 or KAI7838052.1 or KAI7838053.1 or KAI7839402.1 or KAI7842303.1 or KAI7842911.1 or KAI7844054.1 or KAI7845494.1 or KAI7846465.1 | -
(indol-3-yl)acetaldehyde:oxygen oxidoreductase;indole-3-acetaldehyde oxidase | (indol-3-yl)acetaldehyde + oxygen + H2O → hydrogen peroxide + (indol-3-yl)acetate + H+ | cytoplasm | 1.2.3.7 | KAI7844612.1 | -

Genes: KAI7835366.1, KAI7841213.1, KAI7837241.1, KAI7838052.1, KAI7838053.1, KAI7839402.1, KAI7842303.1, KAI7842911.1, KAI7844054.1, KAI7845494.1, KAI7846465.1, KAI7844612.1